Arginine and proline metabolism - Tachysurus vachellii
KEGG pathway tvc00330
Organism: Tachysurus vachellii (Eukaryotes > Animals > Fishes > Siluriformes)
The steps and any description are KEGG's general ones. This genome's genes are matched to them by orthology.
Class: Metabolism > Amino acid metabolism

Proline metabolism (module M00972, complete in this genome):
1) L-Ornithine <=> L-Glutamate 5-semialdehyde. L-Ornithine + 2-Oxoglutarate <=> L-Glutamate 5-semialdehyde + L-Glutamate (R00667, EC 2.6.1.13). Catalysed by ornithine--oxo-acid transaminase: oat (132861934).
2) L-Glutamate 5-semialdehyde <=> (S)-1-Pyrroline-5-carboxylate. L-Glutamate 5-semialdehyde <=> (S)-1-Pyrroline-5-carboxylate + H2O (R03314). Non-enzymatic.
3) (S)-1-Pyrroline-5-carboxylate <=> L-Proline. L-Proline + NAD+ <=> (S)-1-Pyrroline-5-carboxylate + NADH + H+ (R01248, EC 1.5.1.2). Catalysed by pyrroline-5-carboxylate reductase: pycr3 (132854596), pycr1b (132855979). Alternatively: L-Proline + NADP+ <=> (S)-1-Pyrroline-5-carboxylate + NADPH + H+ (R01251, EC 1.5.1.2). Catalysed by pyrroline-5-carboxylate reductase: pycr3, pycr1b.
4) L-Proline => (S)-1-Pyrroline-5-carboxylate. L-Proline + Quinone <=> (S)-1-Pyrroline-5-carboxylate + Hydroquinone (R01253, EC 1.5.5.2). Catalysed by proline dehydrogenase: prodhb (132855312).

Creatine pathway (module M00047, complete in this genome):
1) L-Arginine <=> Guanidinoacetate. L-Arginine + Glycine <=> L-Ornithine + Guanidinoacetate (R00565, EC 2.1.4.1). Catalysed by glycine amidinotransferase: gatm (132851523).
2) Guanidinoacetate => Creatine. S-Adenosyl-L-methionine + Guanidinoacetate <=> S-Adenosyl-L-homocysteine + Creatine (R01883, EC 2.1.1.2). Catalysed by guanidinoacetate N-methyltransferase: gamt (132852155).
3) Creatine => Phosphocreatine. ATP + Creatine <=> ADP + Phosphocreatine (R01881, EC 2.7.3.2). Catalysed by creatine kinase: ckbb (132843318), ckba (132847261), 132847262, 132847263, ckmt2b (132855212), ckmt1 (132855905); creatine kinase M-type: ckma (132841336), zgc:172076 (132842088), ckmb (132858249).
4) Phosphocreatine => Creatinine. Phosphocreatine <=> Creatinine + Orthophosphate (R07420). Non-enzymatic.

Proline biosynthesis, glutamate => proline (module M00015, complete in this genome):
1) L-Glutamate => L-Glutamyl 5-phosphate. ATP + L-Glutamate <=> ADP + L-Glutamyl 5-phosphate (R00239, EC 2.7.2.11). Catalysed by delta-1-pyrroline-5-carboxylate synthetase: aldh18a1 (132837849).
2) L-Glutamyl 5-phosphate => L-Glutamate 5-semialdehyde. L-Glutamate 5-semialdehyde + Orthophosphate + NADP+ <=> L-Glutamyl 5-phosphate + NADPH + H+ (R03313, EC 1.2.1.41). Catalysed by delta-1-pyrroline-5-carboxylate synthetase: aldh18a1.
3) L-Glutamate 5-semialdehyde <=> (S)-1-Pyrroline-5-carboxylate. L-Glutamate 5-semialdehyde <=> (S)-1-Pyrroline-5-carboxylate + H2O (R03314). Non-enzymatic.
4) (S)-1-Pyrroline-5-carboxylate <=> L-Proline. Reaction R01251 (pycr3, pycr1b), as in step 3 of module M00972.

Polyamine biosynthesis, arginine => ornithine => putrescine (module M00134, complete in this genome):
1) L-Arginine => L-Ornithine. L-Arginine + H2O <=> L-Ornithine + Urea (R00551, EC 3.5.3.1). Catalysed by arginase: arg1 (132841513), arg2 (132846845).
2) L-Ornithine => Putrescine. L-Ornithine <=> Putrescine + CO2 (R00670, EC 4.1.1.17). Catalysed by ornithine decarboxylase: 132852227, 132852300.

GABA biosynthesis, eukaryotes, putrescine => GABA (module M00135, complete in this genome):
1) Putrescine => N-Acetylputrescine. Reaction R01156. No gene is listed for this step.
2) N-Acetylputrescine => N4-Acetylaminobutanal. N-Acetylputrescine + H2O + Oxygen <=> N4-Acetylaminobutanal + Ammonia + Hydrogen peroxide (R04025, EC 1.4.3.4). Catalysed by monoamine oxidase: maoa (132850152), si:ch211-127i16.2 (132863410).
3) N4-Acetylaminobutanal => 4-Acetamidobutanoate. N4-Acetylaminobutanal + NAD+ + H2O <=> 4-Acetamidobutanoate + NADH + H+ (R05050, EC 1.2.1.3). Catalysed by aldehyde dehydrogenase (NAD+): 132855144, 132857677, aldh3a2a (132857680), aldh3a2b (132860301), aldh16a1 (132860807); aldehyde dehydrogenase family 9 member A1: aldh9a1b (132848237), aldh9a1a.1 (132853470); aldehyde dehydrogenase family 7 member A1: aldh7a1 (132863281).
4) 4-Acetamidobutanoate => 4-Aminobutanoate. Reaction R01987. No gene is listed for this step.

Polyamine biosynthesis, arginine => agmatine => putrescine => spermidine (module M00133, partly present):
1) L-Arginine => Agmatine. Reaction R00566. No gene is listed for this step.
2) Agmatine => Putrescine. Reaction R01157. No gene is listed for this step.
3) New starting compound: S-Adenosyl-L-methionine => S-Adenosylmethioninamine. S-Adenosyl-L-methionine + H+ <=> S-Adenosylmethioninamine + CO2 (R00178, EC 4.1.1.50). Catalysed by S-adenosylmethionine decarboxylase: amd1 (132854380).
4) S-Adenosylmethioninamine + Putrescine => Spermidine. S-Adenosylmethioninamine + Putrescine <=> 5'-Methylthioadenosine + Spermidine (R01920, EC 2.5.1.16). Catalysed by spermidine synthase: srm (132862596).

Further reactions:
L-Glutamate 5-semialdehyde => L-Glutamate. L-Glutamate 5-semialdehyde + NADP+ + H2O <=> L-Glutamate + NADPH + H+ (R13148, EC 1.2.1.88). Catalysed by 1-pyrroline-5-carboxylate dehydrogenase: aldh4a1 (132838078).
L-Arginine => N(omega)-Hydroxyarginine. L-Arginine + Oxygen + NADPH + H+ <=> N(omega)-Hydroxyarginine + NADP+ + H2O (R00558, EC 1.14.13.39). Catalysed by nitric-oxide synthase, brain: nos1 (132855098); nitric-oxide synthase, inducible: 132858416, 132858417.
N(omega)-Hydroxyarginine => Nitric oxide. NADPH + 2 N(omega)-Hydroxyarginine + 2 Oxygen + H+ <=> NADP+ + 2 Nitric oxide + 2 L-Citrulline + 2 H2O (R00111, EC 1.14.13.39). Catalysed by nitric-oxide synthase, brain: nos1; nitric-oxide synthase, inducible: 132858416, 132858417.
4-Guanidinobutanoate <=> 4-Aminobutanoate. 4-Guanidinobutanoate + H2O <=> 4-Aminobutanoate + Urea (R01990, EC 3.5.3.7). Catalysed by taurocyamine/4-guanidinobutanoate/3-guanidinopropanoate hydrolase: agmat (132862043).
4-Aminobutanoate => 4-Guanidinobutanoate. L-Arginine + 4-Aminobutanoate <=> L-Ornithine + 4-Guanidinobutanoate (R01989, EC 2.1.4.1). Catalysed by glycine amidinotransferase: gatm.
4-Aminobutanoate => Homocarnosine. Homocarnosine + H2O <=> 4-Aminobutanoate + L-Histidine (R01992, EC 3.4.13.18). Catalysed by cytosolic nonspecific dipeptidase: cndp2 (132864094).
Putrescine => 4-Aminobutyraldehyde. Putrescine + Oxygen + H2O <=> 4-Aminobutyraldehyde + Ammonia + Hydrogen peroxide (R01151, EC 1.4.3.22). Catalysed by diamine oxidase: aoc1 (132845586).
4-Aminobutyraldehyde => 4-Aminobutanoate. 4-Aminobutyraldehyde + NADP+ + H2O <=> 4-Aminobutanoate + NADPH + H+ (R01986, EC 1.2.1.3). Catalysed by aldehyde dehydrogenase (NAD+): 132855144, 132857677, aldh3a2a, aldh3a2b, aldh16a1; aldehyde dehydrogenase family 9 member A1: aldh9a1b, aldh9a1a.1; aldehyde dehydrogenase family 7 member A1: aldh7a1.
4-Aminobutyraldehyde => 4-Aminobutanoate. 4-Aminobutyraldehyde + NAD+ + H2O <=> 4-Aminobutanoate + NADH + H+ (R02549, EC 1.2.1.3). Catalysed by aldehyde dehydrogenase (NAD+): 132855144, 132857677, aldh3a2a, aldh3a2b, aldh16a1; aldehyde dehydrogenase family 9 member A1: aldh9a1b, aldh9a1a.1; aldehyde dehydrogenase family 7 member A1: aldh7a1.
Putrescine => N-Acetylputrescine. Acetyl-CoA + Putrescine <=> CoA + N-Acetylputrescine (R01154, EC 2.3.1.57). Catalysed by diamine N-acetyltransferase: sat2b (132840876), 132841138, 132841139, sat2a.1 (132848658).
S-Adenosylmethioninamine + Spermidine => Spermine. S-Adenosylmethioninamine + Spermidine <=> 5'-Methylthioadenosine + Spermine (R02869, EC 2.5.1.22). Catalysed by spermine synthase: sms (132860145).
Spermine => Spermidine. Spermine + Oxygen + H2O <=> Spermidine + 3-Aminopropanal + Hydrogen peroxide (R09076, EC 1.5.3.16). Catalysed by spermine oxidase: smox (132841678).
L-Glutamate 5-semialdehyde => L-Glutamate. L-Glutamate 5-semialdehyde + NAD+ + H2O <=> L-Glutamate + NADH + H+ (R00245, EC 1.2.1.88). Catalysed by 1-pyrroline-5-carboxylate dehydrogenase: aldh4a1.
(S)-1-Pyrroline-5-carboxylate => L-Glutamate. (S)-1-Pyrroline-5-carboxylate + NAD+ + 2 H2O <=> L-Glutamate + NADH + H+ (R00707, EC 1.2.1.88). Catalysed by 1-pyrroline-5-carboxylate dehydrogenase: aldh4a1.
L-Proline => Hydroxyproline. L-Proline + 2-Oxoglutarate + Oxygen <=> Hydroxyproline + Succinate + CO2 (R01252, EC 1.14.11.2). Catalysed by prolyl 4-hydroxylase: p4ha1a (132841512), p4ha1b (132851958), p4ha3 (132858421), 132859653, 132860381.
Hydroxyproline => L-1-Pyrroline-3-hydroxy-5-carboxylate. Hydroxyproline + Quinone <=> L-1-Pyrroline-3-hydroxy-5-carboxylate + Hydroquinone (R03295, EC 1.5.5.3). Catalysed by hydroxyproline dehydrogenase: prodh2 (132841530).
L-1-Pyrroline-3-hydroxy-5-carboxylate => Hydroxyproline. Hydroxyproline + NAD+ <=> L-1-Pyrroline-3-hydroxy-5-carboxylate + NADH + H+ (R03291, EC 1.5.1.2). Catalysed by pyrroline-5-carboxylate reductase: pycr3, pycr1b.
L-1-Pyrroline-3-hydroxy-5-carboxylate => Hydroxyproline. Hydroxyproline + NADP+ <=> L-1-Pyrroline-3-hydroxy-5-carboxylate + NADPH + H+ (R03293, EC 1.5.1.2). Catalysed by pyrroline-5-carboxylate reductase: pycr3, pycr1b.
L-4-Hydroxyglutamate semialdehyde => L-erythro-4-Hydroxyglutamate. L-erythro-4-Hydroxyglutamate + NADH + H+ <=> L-4-Hydroxyglutamate semialdehyde + NAD+ + H2O (R05051, EC 1.2.1.88). Catalysed by 1-pyrroline-5-carboxylate dehydrogenase: aldh4a1.
L-erythro-4-Hydroxyglutamate => (4R)-4-Hydroxy-2-oxoglutarate. L-erythro-4-Hydroxyglutamate + 2-Oxoglutarate <=> (4R)-4-Hydroxy-2-oxoglutarate + L-Glutamate (R05052, EC 2.6.1.1). Catalysed by aspartate aminotransferase, cytoplasmic: got1 (132847289), got1l1 (132853944); aspartate aminotransferase, mitochondrial: got2a (132851198).
(4R)-4-Hydroxy-2-oxoglutarate => Glyoxylate + Pyruvate. (4R)-4-Hydroxy-2-oxoglutarate <=> Pyruvate + Glyoxylate (R00471, EC 4.1.3.16). Catalysed by 4-hydroxy-2-oxoglutarate aldolase: hoga1 (132839014).
L-1-Pyrroline-3-hydroxy-5-carboxylate => L-erythro-4-Hydroxyglutamate. L-1-Pyrroline-3-hydroxy-5-carboxylate + NAD+ + 2 H2O <=> L-erythro-4-Hydroxyglutamate + NADH + H+ (R04444, EC 1.2.1.88). Catalysed by 1-pyrroline-5-carboxylate dehydrogenase: aldh4a1.
L-1-Pyrroline-3-hydroxy-5-carboxylate => L-erythro-4-Hydroxyglutamate. L-1-Pyrroline-3-hydroxy-5-carboxylate + NADP+ + 2 H2O <=> L-erythro-4-Hydroxyglutamate + NADPH + H+ (R04445, EC 1.2.1.88). Catalysed by 1-pyrroline-5-carboxylate dehydrogenase: aldh4a1.
D-Proline => 1-Pyrroline-2-carboxylate. D-Proline + Oxygen <=> 1-Pyrroline-2-carboxylate + Hydrogen peroxide (R02894, EC 1.4.3.3). Catalysed by D-amino-acid oxidase: 132855341.
Peptide => L-Proline. Peptide + H2O <=> L-Proline + Peptide (R00135, EC 3.4.11.5). Catalysed by cytosol aminopeptidase: lap3 (132841889).
trans-3-Hydroxy-L-proline => 1-Pyrroline-2-carboxylate. trans-3-Hydroxy-L-proline <=> 1-Pyrroline-2-carboxylate + H2O (R04374, EC 4.2.1.77). Catalysed by trans-L-3-hydroxyproline dehydratase: 132843307.

Modules complete in this genome:
Polyamine biosynthesis, arginine => ornithine => putrescine (M00134)
GABA biosynthesis, eukaryotes, putrescine => GABA (M00135)
Creatine pathway (M00047)
Proline biosynthesis, glutamate => proline (M00015)
Proline degradation, proline => glutamate (M00970)
Proline metabolism (M00972)
